Organism: Trochodendron aralioides
Source: MapMan bin assignment (PLAZA 5.0)

Genes assigned to this bin (1):
- TAR623G0426

MapMan bin: Protein modification > glycosylation > N-linked glycosylation > dolichol-phosphate biosynthesis > dehydro-dolichyl diphosphate synthase (DPS)
Identifier: 18.1.1.1.2
Parent bin: Protein modification > glycosylation > N-linked glycosylation > dolichol-phosphate biosynthesis
